Organism: Allium sativum
Source: MapMan bin assignment (PLAZA 5.0)

Subunit a (14):
Asa0G03181, Asa0G03731, Asa0G04825, Asa0G05480, Asa0G05488, Asa4G05096, Asa4G05325, Asa4G05329, Asa4G06521, Asa6G02646, Asa6G02974, Asa6G04145, Asa6G05310, Asa6G05312

Subunit b (7):
Asa0G05481, Asa3G00114, Asa4G05326, Asa4G05330, Asa4G06520, Asa6G02972, Asa7G05006

Subunit b_ (1):
Asa5G02778

Subunit c (15):
Asa0G00763, Asa0G02927, Asa0G03180, Asa0G03730, Asa0G03735, Asa0G05489, Asa2G03991, Asa4G05097, Asa4G05326, Asa4G05330, Asa4G06520, Asa6G02973, Asa6G05309, Asa6G05311, Asa7G00269

MapMan bin: Photosynthesis > photophosphorylation > ATP synthase complex > membrane CF0 subcomplex
Identifier: 1.1.9.1
Parent bin: Photosynthesis > photophosphorylation > ATP synthase complex
Child terms with annotated genes: Photosynthesis > photophosphorylation > ATP synthase complex > membrane CF0 subcomplex > subunit a (14); Photosynthesis > photophosphorylation > ATP synthase complex > membrane CF0 subcomplex > subunit b (7); Photosynthesis > photophosphorylation > ATP synthase complex > membrane CF0 subcomplex > subunit b_ (1); Photosynthesis > photophosphorylation > ATP synthase complex > membrane CF0 subcomplex > subunit c (15)
